# Enzyme classification > EC_1 oxidoreductases > EC_1.18 oxidoreductase acting on iron-sulfur protein as donor

Organism: Chlamydomonas reinhardtii
Source: MapMan bin assignment (PLAZA 5.0)

Genes assigned to this bin (1):
- CHLRE_11g476750v5 (uncharacterized protein)

Identifier: 50.1.17
Parent bin: Enzyme classification > EC_1 oxidoreductases
